2-deoxy-D-ribose 1-phosphate degradation in Granulicatella adiacens ATCC 49175

Class: Carbohydrate degradation. Proteins placed by automatic annotation (unreviewed entries).

Sub-pathway: D-glyceraldehyde 3-phosphate and acetaldehyde from 2-deoxy-alpha-D-ribose 1-phosphate
Step 2 of 2: deoxyribose-phosphate aldolase (EC 4.1.2.4). Genes: deoC (HMPREF0444_0070, C8NDS5)
  2-deoxy-D-ribose 5-phosphate = D-glyceraldehyde 3-phosphate + acetaldehyde [RHEA:12821]
